amino acid metabolism > synthesis > glutamate family > arginine > aspartate racemase
Eucalyptus grandis, MapMan bin assignment (MapMan 3, Phytozome 201)

Identifier: 13.1.2.3.31
Parent bin: amino acid metabolism > synthesis > glutamate family > arginine

Genes assigned to this bin (2):
- LOC104436662 (uncharacterized LOC104436662)
- LOC104423166 (aspartate racemase)
